One subsystem of Path2Models BMID000000140980, a genome-scale metabolic model of Erwinia carotovora subsp. atroseptica (strain SCRI 1043 / ATCC BAA-672): 10 reactions and 19 genes.
The model assigns no subsystems; reactions are grouped by the KEGG pathway of their KEGG reaction, so a group may be only a fragment of its pathway. Arrows are two-way because the pipeline did not curate directions.

- D-xylulose 5-phosphate(2-) ⇌ L-ribulose 5-phosphate(2-) in the intracellular. L-ribulose-5-phosphate 4-epimerase (EC 5.1.3.4), encoded by ECA1960 or MetaCyc_GJNB_2000_MONOMER.
- ascorbate + Protein N(pi)-phospho-L-histidine ⇌ Protein histidine + L-ascorbate-6-phosphate in the intracellular. R07671 (EC 2.7.1.69), encoded by ECA2353 or ECA2354 or ECA2356 or ECA3773 or ECA3774 or ECA3775.
- pyruvate + 2-hydroxy-3-oxopropanoate ⇌ 2-dehydro-3-deoxy-D-glucarate(2-) in the intracellular. R03277 (EC 4.1.2.20), encoded by ECA3574 or MetaCyc_GJNB_3648_MONOMER.
- H2O + 2-dehydro-3-deoxy-D-glucarate(2-) ⇌ D-glucarate in the intracellular. D-glucarate hydro-lyase (EC 4.2.1.40), encoded by ECA3575.
- H2O + 5-dehydro-4-deoxy-D-glucarate(2-) ⇌ D-glucarate in the intracellular. D-Glucarate hydro-lyase (EC 4.2.1.40), encoded by ECA3575 or MetaCyc_GJNB_961_MONOMER or MetaCyc_GJNB_3650_MONOMER or MetaCyc_GJNB_3649_MONOMER.
- pyruvate + 2-hydroxy-3-oxopropanoate ⇌ 5-dehydro-4-deoxy-D-glucarate(2-) in the intracellular. 5-Dehydro-4-deoxy-D-glucarate tartronate-semialdehyde-lyase (EC 4.1.2.20), encoded by ECA3574 or MetaCyc_GJNB_3648_MONOMER.
- H2O + 5-dehydro-4-deoxy-D-glucarate(2-) ⇌ D-galactarate in the intracellular. galactarate hydro-lyase (5-dehydro-4-deoxy-D-glucarate-forming) (EC 4.2.1.42), encoded by ECA3578 or MetaCyc_GJNB_3652_MONOMER.
- H2O + L-galactose 1-phosphate(2-) ⇌ L-galactopyranose + phosphate in the intracellular. R07674 (EC 3.1.3.-), no gene assigned.
- H(+) + NADH(2-) + L-galactono-1,4-lactone ⇌ L-galactopyranose + NAD(+) in the intracellular. L-galactose:NAD+ 1-oxidoreductase (EC 1.1.1.122, 1.1.1.316), encoded by ECA0250.
- H2O + UDP-D-glucose(2-) + 2 NAD(+) ⇌ 3 H(+) + 2 NADH(2-) + UDP-alpha-D-glucuronate(3-) in the intracellular. UDP-glucose:NAD+ 6-oxidoreductase (EC 1.1.1.22), encoded by ECA3147 or MetaCyc_GJNB_3197_MONOMER.

Subsystem: Ascorbate and aldarate metabolism